L-valine biosynthesis in Roseivivax isoporae LMG 25204

Class: Amino-acid biosynthesis. Proteins placed by automatic annotation (unreviewed entries).

Sub-pathway: L-valine from pyruvate
Step 1 of 4: acetolactate synthase (EC 2.2.1.6). Genes: RISW2_07870 (X7FD23), RISW2_07860 (X7FD83)
  2 pyruvate + H(+) = (2S)-2-acetolactate + CO2 [RHEA:25249]
Step 2 of 4: ketol-acid reductoisomerase (NADP(+)) (EC 1.1.1.86); ketol-acid reductoisomerase [NAD(P)(+)] (EC 1.1.1.383). Genes: ilvC (RISW2_21105, X7FCH0)
  (2R)-2,3-dihydroxy-3-methylbutanoate + NADP(+) = (2S)-2-acetolactate + NADPH + H(+) [RHEA:22068]
  (2R,3R)-2,3-dihydroxy-3-methylpentanoate + NADP(+) = (S)-2-ethyl-2-hydroxy-3-oxobutanoate + NADPH + H(+) [RHEA:13493]
Step 3 of 4: dihydroxy-acid dehydratase (EC 4.2.1.9). Genes: ilvD (RISW2_10480, X7F704)
  (2R,3R)-2,3-dihydroxy-3-methylpentanoate = (S)-3-methyl-2-oxopentanoate + H2O [RHEA:27694]
  (2R)-2,3-dihydroxy-3-methylbutanoate = 3-methyl-2-oxobutanoate + H2O [RHEA:24809]
Step 4 of 4: branched-chain-amino-acid transaminase (EC 2.6.1.42). Genes: ilvE (RISW2_10225, X7F5I1)
  L-leucine + 2-oxoglutarate = 4-methyl-2-oxopentanoate + L-glutamate [RHEA:18321]
  L-isoleucine + 2-oxoglutarate = (S)-3-methyl-2-oxopentanoate + L-glutamate [RHEA:24801]
  L-valine + 2-oxoglutarate = 3-methyl-2-oxobutanoate + L-glutamate [RHEA:24813]
